L-leucine biosynthesis in Alloacidobacterium dinghuense

Class: Amino-acid biosynthesis. Proteins placed by automatic annotation (unreviewed entries).

Sub-pathway: L-leucine from 3-methyl-2-oxobutanoate
Step 2 of 4: 3-isopropylmalate dehydratase (EC 4.2.1.33). Genes: leuD (H7849_00860, A0A7G8BJ86), leuC (H7849_00865, A0A7G8BJ87)
  (2R,3S)-3-isopropylmalate = (2S)-2-isopropylmalate [RHEA:32287]
Step 3 of 4: 3-isopropylmalate dehydrogenase (EC 1.1.1.85). Genes: leuB (H7849_00870, A0A7G8BJ88)
  (2R,3S)-3-isopropylmalate + NAD(+) = 4-methyl-2-oxopentanoate + CO2 + NADH [RHEA:32271]
Step 4 of 4: branched-chain-amino-acid transaminase (EC 2.6.1.42). Genes: ilvE (H7849_16630, A0A7G8BDW9)
  L-isoleucine + 2-oxoglutarate = (S)-3-methyl-2-oxopentanoate + L-glutamate [RHEA:24801]
  L-leucine + 2-oxoglutarate = 4-methyl-2-oxopentanoate + L-glutamate [RHEA:18321]
  L-valine + 2-oxoglutarate = 3-methyl-2-oxobutanoate + L-glutamate [RHEA:24813]
